Pathway: Galactose metabolism - Pollicipes pollicipes (gooseneck barnacle)
KEGG pathway ppoi00052
Organism: Pollicipes pollicipes (gooseneck barnacle) (Eukaryotes > Animals > other Arthropods > Crustaceans)
Projected from a reference pathway through KEGG orthologs, so not all of it need apply to this organism.
Class: Metabolism > Carbohydrate metabolism

[Galactose degradation, Leloir pathway, galactose => alpha-D-glucose-1P (module M00632, complete in this genome)]
Step 1: D-Galactose <=> alpha-D-Galactose (R10619, EC 5.1.3.3). Catalysed by aldose 1-epimerase: 119089875, 119093972, 119094212.
Step 2: alpha-D-Galactose => alpha-D-Galactose 1-phosphate. ATP + alpha-D-Galactose <=> ADP + alpha-D-Galactose 1-phosphate (R01092, EC 2.7.1.6). Catalysed by galactokinase: 119114349, 119114780.
Step 3: alpha-D-Galactose 1-phosphate + UDP-glucose <=> UDP-alpha-D-galactose + D-Glucose 1-phosphate. UDP-glucose + alpha-D-Galactose 1-phosphate <=> D-Glucose 1-phosphate + UDP-alpha-D-galactose (R00955, EC 2.7.7.12). Catalysed by UDPglucose--hexose-1-phosphate uridylyltransferase: Galt (119093927).
Step 4: UDP-alpha-D-galactose <=> UDP-glucose. UDP-glucose <=> UDP-alpha-D-galactose (R00291, EC 5.1.3.2). Catalysed by UDP-glucose 4-epimerase: 119099264, 119099361, 119114768.

[Further reactions]
- D-Galactose <=> Galactitol. D-Galactose + NADH + H+ <=> Galactitol + NAD+ (R01093, EC 1.1.1.21). Catalysed by aldehyde reductase: 119092944, 119092945, 119092948, 119109419.
- D-Tagatose 6-phosphate <=> D-Tagatose 1,6-bisphosphate. D-Tagatose 6-phosphate + ATP <=> D-Tagatose 1,6-bisphosphate + ADP (R03236, EC 2.7.1.11). Catalysed by 6-phosphofructokinase 1: Pfk (119103300).
- D-Tagatose 6-phosphate <=> D-Tagatose 1,6-bisphosphate. CTP + D-Tagatose 6-phosphate <=> CDP + D-Tagatose 1,6-bisphosphate (R03237, EC 2.7.1.11). Catalysed by 6-phosphofructokinase 1: Pfk.
- D-Tagatose 6-phosphate <=> D-Tagatose 1,6-bisphosphate. UTP + D-Tagatose 6-phosphate <=> UDP + D-Tagatose 1,6-bisphosphate (R03238, EC 2.7.1.11). Catalysed by 6-phosphofructokinase 1: Pfk.
- D-Tagatose 6-phosphate <=> D-Tagatose 1,6-bisphosphate. ITP + D-Tagatose 6-phosphate <=> IDP + D-Tagatose 1,6-bisphosphate (R03239, EC 2.7.1.11). Catalysed by 6-phosphofructokinase 1: Pfk.
- D-Galactose <=> Galactitol. D-Galactose + NADPH + H+ <=> Galactitol + NADP+ (R01095, EC 1.1.1.21). Catalysed by aldehyde reductase: 119092944, 119092945, 119092948, 119109419.
- Lactose => alpha-D-Glucose + D-Galactose. Lactose + H2O <=> alpha-D-Glucose + D-Galactose (R01678, EC 3.2.1.23). Catalysed by beta-galactosidase: 119097868, 119101310, 119106128.
- alpha-D-Glucose <=> alpha-D-Glucose 6-phosphate. ATP + alpha-D-Glucose <=> ADP + alpha-D-Glucose 6-phosphate (R01786, EC 2.7.1.1). Catalysed by hexokinase: 119104196, 119114765.
- alpha-D-Galactosyl-(1->3)-1D-myo-inositol <=> D-Galactose + myo-Inositol. alpha-D-Galactosyl-(1->3)-1D-myo-inositol + H2O <=> myo-Inositol + D-Galactose (R01194, EC 3.2.1.22). Catalysed by alpha-galactosidase: 119092971.
- Raffinose => Sucrose. Raffinose + H2O <=> D-Galactose + Sucrose (R01103, EC 3.2.1.22). Catalysed by alpha-galactosidase: 119092971.
- Sucrose => D-Glucose + D-Fructose. Sucrose + H2O <=> D-Fructose + D-Glucose (R00801, EC 3.2.1.20). Catalysed by alpha-glucosidase: 119095322, 119100601, 119110207.
- Melibiose => D-Galactose + D-Glucose. Melibiose + H2O <=> D-Galactose + D-Glucose (R01101, EC 3.2.1.22). Catalysed by alpha-galactosidase: 119092971.
- Stachyose => D-Galactose + Raffinose. Stachyose + H2O <=> Raffinose + D-Galactose (R03634, EC 3.2.1.22). Catalysed by alpha-galactosidase: 119092971.
- D-Gal alpha 1->6D-Gal alpha 1->6D-Glucose => Melibiose + D-Galactose. D-Gal alpha 1->6D-Gal alpha 1->6D-Glucose + H2O <=> D-Galactose + Melibiose (R05549, EC 3.2.1.22). Catalysed by alpha-galactosidase: 119092971.
- D-Glucose 1-phosphate <=> UDP-glucose. UTP + D-Glucose 1-phosphate <=> Diphosphate + UDP-glucose (R00289, EC 2.7.7.9). Catalysed by UTP--glucose-1-phosphate uridylyltransferase: 119093327, 119096305.
- D-Glucose 1-phosphate <=> alpha-D-Glucose 6-phosphate (R00959, EC 5.4.2.2). Catalysed by phosphoglucomutase: 119107865, Pgm1 (119110208).
- 3-beta-D-Galactosyl-sn-glycerol <=> Glycerol + D-Galactose. 3-beta-D-Galactosyl-sn-glycerol + H2O <=> D-Galactose + Glycerol (R01104, EC 3.2.1.22). Catalysed by alpha-galactosidase: 119092971.
- Epimelibiose <=> D-Mannose + D-Galactose. Epimelibiose + H2O <=> D-Mannose + D-Galactose (R01329, EC 3.2.1.22). Catalysed by alpha-galactosidase: 119092971.
- Melibiitol <=> D-Sorbitol + D-Galactose. Melibiitol + H2O <=> D-Sorbitol + D-Galactose (R02926, EC 3.2.1.22). Catalysed by alpha-galactosidase: 119092971.

[Modules complete in this genome]
- Galactose degradation, Leloir pathway, galactose => alpha-D-glucose-1P (M00632)
- UDP-Gal biosynthesis, Gal => UDP-Gal (M00554)
